Fructose and mannose metabolism in Sinobacterium caligoides DSM 100316
Subsystem of AGORA2 Sinobacterium caligoides DSM 100316, a genome-scale metabolic model of Sinobacterium caligoides DSM 100316, version 2.01. It holds 4 reactions and 5 genes.

1. D-Fructose 1-Phosphate D-Glyceraldehyde-3-Phosphate-Lyase (FBA2), EC 4.1.2.13
   D-Fructose 1-phosphate <=> Dihydroxyacetone phosphate + D-Glyceraldehyde  (cytosol)
   Genes: Sinobacterium_caligoides_DSM_100316__.RAST.CDS.3274

2. mannose-1-phosphate guanylyltransferase (MAN1PT), EC 2.7.7.13
   GTP + H+ + D-Mannose 1-phosphate => GDP-alpha-D-mannose(2-) + Diphosphate  (cytosol)
   Genes: Sinobacterium_caligoides_DSM_100316__.RAST.CDS.3462

3. Mannose-1-Phosphate Guanylyltransferase (GDP) (MAN1PT2), EC 2.7.7.22
   GDP + H+ + D-Mannose 1-phosphate => GDP-alpha-D-mannose(2-) + phosphate  (cytosol)
   Genes: Sinobacterium_caligoides_DSM_100316__.RAST.CDS.4029

4. Phosphomannomutase (PMANM), EC 5.4.2.8
   D-Mannose 1-phosphate <=> D-Mannose 6-phosphate  (cytosol)
   Genes: Sinobacterium_caligoides_DSM_100316__.RAST.CDS.3482 or Sinobacterium_caligoides_DSM_100316__.RAST.CDS.4030

Genes: Sinobacterium_caligoides_DSM_100316__.RAST.CDS.3274, Sinobacterium_caligoides_DSM_100316__.RAST.CDS.3462, Sinobacterium_caligoides_DSM_100316__.RAST.CDS.4029, Sinobacterium_caligoides_DSM_100316__.RAST.CDS.3482, Sinobacterium_caligoides_DSM_100316__.RAST.CDS.4030